Solute transport > carrier-mediated transport > DMT-type transporter superfamily > group-NST/TPT transporter activities > phosphometabolite transporter *(KVAG)
Solanum tuberosum, MapMan bin assignment (Mercator4 v7, UniTato)

Identifier: 24.2.1.1.2
Parent bin: Solute transport > carrier-mediated transport > DMT-type transporter superfamily > group-NST/TPT transporter activities

Genes assigned to this bin (1):
- Soltu.DM.06G017470
